Organism: Phaseolus vulgaris
Source: CommonbeanCyc enzyme list, placed on PMN pathways by enzyme name (computationally predicted pathway/genome database)

Reactions in order:
1. UDP-α-D-glucose + H2O + 2 NAD+ => UDP-α-D-glucuronate + 2 NADH + 3 H+ (EC 1.1.1.22)
   enzyme: UDP-glucose 6-dehydrogenase, encoded by Phvul.002G102900, Phvul.003G043700, Phvul.004G034500, Phvul.008G034900
2. UDP-α-D-glucuronate + H+ => UDP-α-D-xylose + CO2 (EC 4.1.1.35)
   enzyme: UDP-xylose synthase, encoded by Phvul.011G065800, Phvul.011G092900, Phvul.005G128500, Phvul.011G088900, Phvul.011G065700, Phvul.007G146300, Phvul.L001841, Phvul.L004043, Phvul.001G207400, Phvul.003G096800

Genes (14): Phvul.002G102900, Phvul.003G043700, Phvul.004G034500, Phvul.008G034900, Phvul.011G065800, Phvul.011G092900, Phvul.005G128500, Phvul.011G088900, Phvul.011G065700, Phvul.007G146300, Phvul.L001841, Phvul.L004043, Phvul.001G207400, Phvul.003G096800

This is the pathway UDP-α-D-xylose biosynthesis

Identifier: PWY-4821
Synonyms: UDP-xylose biosynthesis; UDP-D-xylose biosynthesis
Pathway class: UDP-sugar Biosynthesis
Part of: UDP-sugars interconversion
Sub-pathways: UDP-α-D-glucuronate biosynthesis (from UDP-glucose)
Linked pathways: UDP-α-D-glucose -> UDP-α-D-glucose biosynthesis I
Evidence in the reference record: computational

Summary (from the reference record of this pathway):
General Information: UDP-xylose (UDP-Xyl) is a nucleotide sugar involved in the synthesis of diverse plant cell wall hemicellulose (xyloglucan, xylan) and minor plant metabolites. Moreover, UDP-Xyl is required for the synthesis of glycoproteins, animal proteoglycans and fungal polysaccharides (for review see [PMID 12481102]). This Pathway in Plants: In plants, the biosynthesis of UDP-Xyl occurs both in the cytosol and in membrane-bound compartments. The major biosynthesis route occurs through the conversion of UDP-glucose (UDP-Glc). This conversion involves two enzymatic steps: the oxidation of UDP-Glc to UDP-glucuronate (UDP-GlcA) by a UDP-Glc dehydrogenase and the subsequent decarboxylation to UDP-Xyl by a UDP-GlcA decarboxylase. Regulation of these enzymes is important in understanding the partitioning of carbon into hemicellulose away from starch, sucrose and cellulose, which are irreversible processes. Biochemical evidence suggests that the timing of expression of UDP-Glc dehydrogenase and to some extent that of UDP-GlcA decarboxylase may control the flux of carbon into hemicellulose in vascular differentiating tissues. Key Notes on the Enzymes: In plants, two different types of UDP-Glc dehydrogenases have been identified so far: the first type, exemplified by the UDP-Glc dehydrogenase isolated from soybean nodules [PMID 8938413], has a unique catalytic activity towards UDP-Glc (EC 1.1.1.22); the second type exemplified by the mammalian-like tobacco dehydrogenase [PMID 15821883] has dual dehydrogenase activities towards UDP-Glc (EC 1.1.1.22) and ethanol (EC 1.1.1.1). Similarly, biochemical analysis of UDP-glucuronate decarboxylases suggests that this enzyme may come in different forms [PMID 15821883].
